Galactose metabolism - Companilactobacillus alimentarius
KEGG pathway lali00052
Organism: Companilactobacillus alimentarius (Prokaryotes > Bacteria > Bacilli > Companilactobacillus)
Genes are placed on KEGG's reference pathway by orthology. The organism may not use every step.
Class: Metabolism > Carbohydrate metabolism

## Galactose degradation, Leloir pathway, galactose => alpha-D-glucose-1P (module M00632, complete in this genome)
1) D-Galactose <=> alpha-D-Galactose (R10619, EC 5.1.3.3). Catalysed by aldose 1-epimerase: LA20249_02230, LA20249_03555.
2) alpha-D-Galactose => alpha-D-Galactose 1-phosphate. ATP + alpha-D-Galactose <=> ADP + alpha-D-Galactose 1-phosphate (R01092, EC 2.7.1.6). Catalysed by galactokinase: LA20249_05625.
3) alpha-D-Galactose 1-phosphate + UDP-glucose <=> UDP-alpha-D-galactose + D-Glucose 1-phosphate. UDP-glucose + alpha-D-Galactose 1-phosphate <=> D-Glucose 1-phosphate + UDP-alpha-D-galactose (R00955, EC 2.7.7.12). Catalysed by UDPglucose--hexose-1-phosphate uridylyltransferase: LA20249_05630.
4) UDP-alpha-D-galactose <=> UDP-glucose. UDP-glucose <=> UDP-alpha-D-galactose (R00291, EC 5.1.3.2). Catalysed by UDP-glucose 4-epimerase: LA20249_03725.

## Further reactions
  D-Tagatose 6-phosphate <=> D-Tagatose 1,6-bisphosphate. D-Tagatose 6-phosphate + ATP <=> D-Tagatose 1,6-bisphosphate + ADP (R03236, EC 2.7.1.11). Catalysed by 6-phosphofructokinase 1: LA20249_02315.
  D-Tagatose 6-phosphate <=> D-Tagatose 1,6-bisphosphate. CTP + D-Tagatose 6-phosphate <=> CDP + D-Tagatose 1,6-bisphosphate (R03237, EC 2.7.1.11). Catalysed by 6-phosphofructokinase 1: LA20249_02315.
  D-Tagatose 6-phosphate <=> D-Tagatose 1,6-bisphosphate. UTP + D-Tagatose 6-phosphate <=> UDP + D-Tagatose 1,6-bisphosphate (R03238, EC 2.7.1.11). Catalysed by 6-phosphofructokinase 1: LA20249_02315.
  D-Tagatose 6-phosphate <=> D-Tagatose 1,6-bisphosphate. ITP + D-Tagatose 6-phosphate <=> IDP + D-Tagatose 1,6-bisphosphate (R03239, EC 2.7.1.11). Catalysed by 6-phosphofructokinase 1: LA20249_02315.
  D-Galactose <=> D-Tagatose (R13545, EC 5.3.1.4). Catalysed by L-arabinose isomerase: LA20249_08825.
  Lactose => alpha-D-Glucose + D-Galactose. Lactose + H2O <=> alpha-D-Glucose + D-Galactose (R01678, EC 3.2.1.23). Catalysed by beta-galactosidase: LA20249_02935.
  alpha-D-Glucose <=> alpha-D-Glucose 6-phosphate. ATP + alpha-D-Glucose <=> ADP + alpha-D-Glucose 6-phosphate (R01786, EC 2.7.1.2). Catalysed by glucokinase: LA20249_04195.
  Galactan => D-Galactose. Galactan + H2O <=> D-Galactose + Galactan (R01105, EC 3.2.1.23). Catalysed by beta-galactosidase: LA20249_02935; beta-galactosidase: LA20249_03615.
  alpha-D-Galactosyl-(1->3)-1D-myo-inositol <=> D-Galactose + myo-Inositol. alpha-D-Galactosyl-(1->3)-1D-myo-inositol + H2O <=> myo-Inositol + D-Galactose (R01194, EC 3.2.1.22). Catalysed by alpha-galactosidase: LA20249_05610.
  Raffinose => Sucrose. Raffinose + H2O <=> D-Galactose + Sucrose (R01103, EC 3.2.1.22). Catalysed by alpha-galactosidase: LA20249_05610.
  Sucrose => D-Glucose + D-Fructose. Sucrose + H2O <=> D-Fructose + D-Glucose (R00801, EC 3.2.1.20, 3.2.1.26). Catalysed by alpha-glucosidase: LA20249_03570, LA20249_03605; beta-fructofuranosidase: LA20249_05600.
  Raffinose => Melibiose. Raffinose + H2O <=> Melibiose + D-Fructose (R02410, EC 3.2.1.26). Catalysed by beta-fructofuranosidase: LA20249_05600.
  Melibiose => D-Galactose + D-Glucose. Melibiose + H2O <=> D-Galactose + D-Glucose (R01101, EC 3.2.1.22). Catalysed by alpha-galactosidase: LA20249_05610.
  Stachyose => D-Galactose + Raffinose. Stachyose + H2O <=> Raffinose + D-Galactose (R03634, EC 3.2.1.22). Catalysed by alpha-galactosidase: LA20249_05610.
  Stachyose => D-Gal alpha 1->6D-Gal alpha 1->6D-Glucose. Stachyose + H2O <=> D-Gal alpha 1->6D-Gal alpha 1->6D-Glucose + D-Fructose (R03635, EC 3.2.1.26). Catalysed by beta-fructofuranosidase: LA20249_05600.
  D-Gal alpha 1->6D-Gal alpha 1->6D-Glucose => Melibiose + D-Galactose. D-Gal alpha 1->6D-Gal alpha 1->6D-Glucose + H2O <=> D-Galactose + Melibiose (R05549, EC 3.2.1.22). Catalysed by alpha-galactosidase: LA20249_05610.
  D-Glucose 1-phosphate <=> UDP-glucose. UTP + D-Glucose 1-phosphate <=> Diphosphate + UDP-glucose (R00289, EC 2.7.7.9). Catalysed by UTP--glucose-1-phosphate uridylyltransferase: LA20249_05680.
  D-Glucose 1-phosphate <=> alpha-D-Glucose 6-phosphate (R00959, EC 5.4.2.2). Catalysed by phosphoglucomutase: LA20249_04990.
  3-beta-D-Galactosyl-sn-glycerol <=> Glycerol + D-Galactose. 3-beta-D-Galactosyl-sn-glycerol + H2O <=> D-Galactose + Glycerol (R01104, EC 3.2.1.22). Catalysed by alpha-galactosidase: LA20249_05610.
  Epimelibiose <=> D-Mannose + D-Galactose. Epimelibiose + H2O <=> D-Mannose + D-Galactose (R01329, EC 3.2.1.22). Catalysed by alpha-galactosidase: LA20249_05610.
  Melibiitol <=> D-Sorbitol + D-Galactose. Melibiitol + H2O <=> D-Sorbitol + D-Galactose (R02926, EC 3.2.1.22). Catalysed by alpha-galactosidase: LA20249_05610.

## Modules complete in this genome
  Galactose degradation, Leloir pathway, galactose => alpha-D-glucose-1P (M00632)
  UDP-Gal biosynthesis, Gal => UDP-Gal (M00554)
